L-tyrosine biosynthesis in Heliorestis convoluta

Class: Amino-acid biosynthesis. Proteins placed by automatic annotation (unreviewed entries).

Sub-pathway: (4-hydroxyphenyl)pyruvate from prephenate (NAD(+) route)
Step 1 of 1: prephenate dehydrogenase (EC 1.3.1.12). Genes: tyrA (FTV88_1634, A0A5Q2N1M6)
  prephenate + NAD(+) = 3-(4-hydroxyphenyl)pyruvate + CO2 + NADH [RHEA:13869]
